GMP biosynthesis in Shewanella psychrophila

Class: Purine metabolism. Proteins placed by automatic annotation (unreviewed entries).

Sub-pathway: GMP from XMP (L-Gln route)
Step 1 of 1: GMP synthase (glutamine-hydrolyzing) (EC 6.3.5.2). Genes: guaA (Sps_03828, A0A1S6HTX9)
  XMP + L-glutamine + ATP + H2O = GMP + L-glutamate + AMP + diphosphate + 2 H(+) [RHEA:11680]
